Protoporphyrin-IX biosynthesis in Sinomicrobium oceani

Class: Porphyrin-containing compound metabolism. Proteins placed by automatic annotation (unreviewed entries).

Sub-pathway: 5-aminolevulinate from L-glutamyl-tRNA(Glu)
Step 1 of 2: glutamyl-tRNA reductase (EC 1.2.1.70). Genes: hemA (SAMN02927921_00926, A0A1K1N035)
  (S)-4-amino-5-oxopentanoate + tRNA(Glu) + NADP(+) = L-glutamyl-tRNA(Glu) + NADPH + H(+) [RHEA:12344]
Step 2 of 2: glutamate-1-semialdehyde 2,1-aminomutase (EC 5.4.3.8). Genes: hemL (SAMN02927921_00076, A0A1K1LQU3)
  (S)-4-amino-5-oxopentanoate = 5-aminolevulinate [RHEA:14265]

Sub-pathway: coproporphyrinogen-III from 5-aminolevulinate
Step 1 of 4: porphobilinogen synthase (EC 4.2.1.24). Genes: SAMN02927921_00918 (A0A1K1MZD7)
  2 5-aminolevulinate = porphobilinogen + 2 H2O + H(+) [RHEA:24064]
Step 4 of 4: uroporphyrinogen decarboxylase (EC 4.1.1.37). Genes: hemE (SAMN02927921_00921, A0A1K1MZF9)
  uroporphyrinogen III + 4 H(+) = coproporphyrinogen III + 4 CO2 [RHEA:19865]

Sub-pathway: protoporphyrinogen-IX from coproporphyrinogen-III (AdoMet route)
Step 1 of 1: coproporphyrinogen dehydrogenase (EC 1.3.98.3). Genes: SAMN02927921_00568 (A0A1K1MCR0)
  coproporphyrinogen III + 2 S-adenosyl-L-methionine = protoporphyrinogen IX + 2 5'-deoxyadenosine + 2 L-methionine + 2 CO2 [RHEA:15425]

Sub-pathway: protoporphyrin-IX from protoporphyrinogen-IX
Step 1 of 1. Genes: SAMN02927921_00931 (A0A1K1N0C1)
  protoporphyrinogen IX + 3 A = protoporphyrin IX + 3 AH2 [RHEA:62000]
